Wybutosine-tRNA(Phe) biosynthesis in Momordica charantia

Class: tRNA modification. Proteins placed by automatic annotation (unreviewed entries).

Member: tRNA 4-demethylwyosine synthase (AdoMet-dependent) (EC 4.1.3.44). Genes: LOC111014045 (A0A6J1CT11)
  N(1)-methylguanosine(37) in tRNA(Phe) + pyruvate + S-adenosyl-L-methionine = 4-demethylwyosine(37) in tRNA(Phe) + 5'-deoxyadenosine + L-methionine + CO2 + H2O [RHEA:36347]
Member: tRNA(Phe) 7-[(3-amino-3-carboxypropyl)-4-demethylwyosine(37)-N(4)]-methyltransferase (EC 2.1.1.282); tRNA(Phe) (4-demethylwyosine(37)-C(7)) aminocarboxypropyltransferase (EC 2.5.1.114). Genes: LOC111012371 (A0A6J1CKW3)
  4-demethyl-7-[(3S)-3-amino-3-carboxypropyl]wyosine(37) in tRNA(Phe) + S-adenosyl-L-methionine = 7-[(3S)-3-amino-3-carboxypropyl]wyosine(37) in tRNA(Phe) + S-adenosyl-L-homocysteine + H(+) [RHEA:36635]
  4-demethylwyosine(37) in tRNA(Phe) + S-adenosyl-L-methionine = 4-demethyl-7-[(3S)-3-amino-3-carboxypropyl]wyosine(37) in tRNA(Phe) + S-methyl-5'-thioadenosine + H(+) [RHEA:36355]
